Protein homeostasis > ubiquitin-proteasome system > ubiquitin-fold protein conjugation > ubiquitin conjugation (ubiquitylation) > ubiquitin-ligase E3 activities > RING-domain E3 ligase activities > RING-H2-class ligase activities > ubiquitin protein ligase (BRIZ)
Sequoiadendron giganteum, MapMan bin assignment (PLAZA 5.0)

Identifier: 19.2.2.1.4.3.3.4
Parent bin: Protein homeostasis > ubiquitin-proteasome system > ubiquitin-fold protein conjugation > ubiquitin conjugation (ubiquitylation) > ubiquitin-ligase E3 activities > RING-domain E3 ligase activities > RING-H2-class ligase activities

Genes assigned to this bin (1):
- SEGI_24500
